A KEGG organism pathway
Organism: Pedobacter terrestris AW1-32
The steps and any description are KEGG's general ones. This genome's genes are matched to them by orthology.
Only part of this genome's gene assignments is listed here.

[Reactions]
* L-Tyrosine <=> 3-(4-Hydroxyphenyl)pyruvate. L-Tyrosine + 2-Oxoglutarate <=> 3-(4-Hydroxyphenyl)pyruvate + L-Glutamate (R00734, EC 2.6.1.9). Catalysed by histidinol-phosphate aminotransferase: hisC (ACJVDH_12785).

Name of this pathway: Novobiocin biosynthesis - Pedobacter terrestris AW1-32
KEGG pathway peda00401
Class: Metabolism > Biosynthesis of other secondary metabolites
